RNA processing > RNA 3'-end processing
Triticum turgidum, MapMan bin assignment (PLAZA 5.0)

Identifier: 16.3
Parent bin: RNA processing
Child terms with annotated genes: RNA processing > RNA 3'-end processing > mRNA polyadenylation (60); RNA processing > RNA 3'-end processing > snRNA maturation (13)

RNA processing > RNA 3'-end processing > mRNA polyadenylation (60):
TRITD1Av1G202900 TRITD2Av1G291140 TRITD1Bv1G185230 TRITD7Bv1G131560 TRITD2Bv1G161340 TRITD3Bv1G153890 TRITD7Bv1G152110 TRITD5Av1G224190 TRITD7Bv1G095840 TRITD7Av1G192250 TRITD5Av1G048030 TRITD7Av1G145350 TRITD6Av1G193520 TRITD3Bv1G023990 TRITD6Av1G164560 TRITD2Av1G017100 TRITD4Av1G202640 TRITD4Bv1G002580 TRITD7Bv1G194220 TRITD7Av1G174670 TRITD5Av1G171130 TRITD6Bv1G150060 TRITD6Av1G096660 TRITD6Bv1G089070 TRITD5Bv1G223550
TRITD6Bv1G092480 TRITD6Bv1G185570 TRITD2Av1G256600 TRITD2Bv1G164580 TRITD4Bv1G022760 TRITD5Av1G204920 TRITD2Bv1G026090 TRITD4Av1G170670 TRITD4Bv1G033820 TRITD5Bv1G245650 TRITD4Bv1G017890 TRITD5Av1G154780 TRITD2Av1G024670 TRITD5Av1G077480 TRITD4Bv1G113310 TRITD5Bv1G186620 TRITD2Bv1G031950 TRITD5Bv1G123850 TRITD2Bv1G261030 TRITD7Bv1G033720 TRITD4Av1G188570 TRITD1Bv1G193360 TRITD6Av1G084390 TRITD2Av1G019750 TRITD5Bv1G069670
TRITD1Av1G194490 TRITD2Av1G013680 TRITD5Bv1G162280 TRITD3Av1G020600 TRITD2Bv1G018580 TRITD7Av1G246060 TRITD7Av1G057010 TRITD4Av1G182710 TRITD3Av1G173120 TRITD4Av1G059690

RNA processing > RNA 3'-end processing > snRNA maturation (13):
TRITD3Av1G022410, TRITD3Av1G238660, TRITD3Bv1G026170, TRITD3Bv1G188600, TRITD3Bv1G228380, TRITD4Av1G047780, TRITD4Av1G159670, TRITD4Bv1G042830, TRITD4Bv1G123480, TRITD5Bv1G186620, TRITD5Bv1G245650, TRITD6Av1G160390, TRITD6Av1G160400
